Organism: Fusarium zealandicum. Proteins placed by automatic annotation (unreviewed entries).

Sub-pathway: (S)-3-hydroxy-3-methylglutaryl-CoA from 3-isovaleryl-CoA
Step 2 of 3: methylcrotonoyl-CoA carboxylase (EC 6.4.1.4). Genes: FZEAL_11005 (A0A8H4TPX8), FZEAL_5255 (A0A8H4UKJ8)
  3-methylbut-2-enoyl-CoA + hydrogencarbonate + ATP = 3-methyl-(2E)-glutaconyl-CoA + ADP + phosphate + H(+) [RHEA:13589]

Pathway: L-leucine degradation (amino-acid degradation) in Fusarium zealandicum.
